Growth and developmental processes

Organism: Selaginella moellendorffii
Source: Plant Reactome R-SMO-9030769; GO: developmental process (GO:0032502)

Inferred computationally, by protein orthology, from the curated rice pathway; names of forms and residue numbers follow that pathway's proteins.

Contains the pathways:
- Reproductive structure development
- Vegetative structure development

Participating genes (sub-pathways included) (177): AUX1B-1, AUX1B-2, BEH1-1, BEH1-2, BEH2-1, BEH2-2, COP1-1, COP1L1-1, FYPP-2, GBSS, GSK1-1, GSK2-1, GT34A1-1, GT34A1-2, GT34A2-1, IAA3-1, IAA3-2, LOC9628964, LOC9629150, LOC9629300, LOC9629307, LOC9630624, LOC9630715, LOC9630805, LOC9631296, LOC9631548, LOC9631834, LOC9631954, LOC9632060, LOC9632119, LOC9632404, LOC9632543, LOC9632611, LOC9632729, LOC9632805, LOC9632808, LOC9633498, LOC9633673, LOC9633881, LOC9634137, LOC9634376, LOC9634553, LOC9635008, LOC9635429, LOC9635492, LOC9636127, LOC9636614, LOC9636702, LOC9636788, LOC9636880, LOC9636945, LOC9637325, LOC9638157, LOC9638222, LOC9638262, LOC9638350, LOC9638673, LOC9639043, LOC9639371, LOC9639853, LOC9641098, LOC9641402, LOC9641636, LOC9641968, LOC9642801, LOC9642818, LOC9643108, LOC9643349, LOC9643569, LOC9643710, LOC9643737, LOC9643760, LOC9644311, LOC9644395, LOC9644539, LOC9644540, LOC9644911, LOC9644914, LOC9645462, LOC9645478, LOC9645908, LOC9646411, LOC9647113, LOC9647139, LOC9647299, LOC9647493, LOC9647569, LOC9647818, LOC9647919, LOC9648219, LOC9648299, LOC9648907, LOC9648915, LOC9648998, LOC9649021, LOC9649147, LOC9649541, LOC9649789, LOC9650007, LOC9650398, LOC9650424, LOC9650735, LOC9651026, LOC9651355, LOC9651422, LOC9652617, LOC9653132, LOC9653421, LOC9653466, LOC9653829, LOC9654594, LOC9654959, LOC9654997, LOC9655153, LOC9655812, LOC9655917, LOC9655921, LOC9656384, LOC9656510, LOC9656513, LOC9656906, LOC9657286, LOC9657435, LOC9657990, LOC9659051, LOC9659247, LOC9659427, LOC9659639, LOC9659971, LOC9660088, LOC9660122, LOC9660231, LOC9660649, LOC9660801, LOC9661001, LOC9661297, LOC9661606, LOC9661893, LOC9661912, LOC9662031, LOC9662338, LOC9663125, LOC9663507, MKK4-2, MS2A-1, MS2A-2, NPH4B-2, OST2-1, OST2-2, PEBP1-1, PEBP3-1, PHYB, PIN1-1, PIN4-1, PIN5-2, PPX-1, Rab5-1, Rop1-1, Rop2-1_2, Rop2-2, SELMODRAFT_112430, SELMODRAFT_129262, SELMODRAFT_408534, SELMODRAFT_437348, SELMODRAFT_449303, SNRK1.2-1, SS1, SS3, SmHAP3A-1, SmHAP3A-2, TIR1A-1, TIR1A-2, TIR1B-1, TIR1B-2, TPLa-1, TPLb-1, TPLb-2